Amino sugar and nucleotide sugar metabolism - Thomasclavelia ramosa
KEGG pathway erm00520
Organism: Thomasclavelia ramosa (Prokaryotes > Bacteria > other Bacillota > Thomasclavelia)
Derived from the reference map by orthology, which does not show that the pathway is active here.
Class: Metabolism > Glycan biosynthesis and metabolism

[UDP-MurNAc biosynthesis, Fru-6P => UDP-MurNAc (module M00995, complete in this genome)]
(1) D-Fructose 6-phosphate => D-Glucosamine 6-phosphate. L-Glutamine + D-Fructose 6-phosphate <=> L-Glutamate + D-Glucosamine 6-phosphate (R00768, EC 2.6.1.16). Catalysed by glutamine---fructose-6-phosphate transaminase (isomerizing): glmS (EYR00_05900).
(2) D-Glucosamine 6-phosphate <=> alpha-D-Glucosamine 1-phosphate. alpha-D-Glucosamine 1-phosphate <=> D-Glucosamine 6-phosphate (R02060, EC 5.4.2.10). Catalysed by phosphoglucosamine mutase: EYR00_13690.
(3) alpha-D-Glucosamine 1-phosphate => N-Acetyl-alpha-D-glucosamine 1-phosphate. Acetyl-CoA + alpha-D-Glucosamine 1-phosphate <=> CoA + N-Acetyl-alpha-D-glucosamine 1-phosphate (R05332, EC 2.3.1.157). Catalysed by bifunctional UDP-N-acetylglucosamine pyrophosphorylase / glucosamine-1-phosphate N-acetyltransferase: glmU (EYR00_00960).
(4) N-Acetyl-alpha-D-glucosamine 1-phosphate => UDP-N-acetyl-alpha-D-glucosamine. UTP + N-Acetyl-alpha-D-glucosamine 1-phosphate <=> Diphosphate + UDP-N-acetyl-alpha-D-glucosamine (R00416, EC 2.7.7.23). Catalysed by bifunctional UDP-N-acetylglucosamine pyrophosphorylase / glucosamine-1-phosphate N-acetyltransferase: glmU.
(5) UDP-N-acetyl-alpha-D-glucosamine => UDP-N-acetyl-3-(1-carboxyvinyl)-D-glucosamine. Phosphoenolpyruvate + UDP-N-acetyl-alpha-D-glucosamine <=> UDP-N-acetyl-3-(1-carboxyvinyl)-D-glucosamine + Orthophosphate (R00660, EC 2.5.1.7). Catalysed by UDP-N-acetylglucosamine 1-carboxyvinyltransferase: EYR00_01715.
(6) UDP-N-acetyl-3-(1-carboxyvinyl)-D-glucosamine => UDP-N-acetylmuramate. UDP-N-acetylmuramate + NAD+ <=> UDP-N-acetyl-3-(1-carboxyvinyl)-D-glucosamine + NADH + H+ (R03191, EC 1.3.1.98). Catalysed by UDP-N-acetylmuramate dehydrogenase: murB (EYR00_10040). Alternatively: UDP-N-acetylmuramate + NADP+ <=> UDP-N-acetyl-3-(1-carboxyvinyl)-D-glucosamine + NADPH + H+ (R03192, EC 1.3.1.98). Catalysed by UDP-N-acetylmuramate dehydrogenase: murB.

[UDP-Glc biosynthesis, Glc => UDP-Glc (module M00549, complete in this genome)]
(1) alpha-D-Glucose => alpha-D-Glucose 6-phosphate. ATP + alpha-D-Glucose <=> ADP + alpha-D-Glucose 6-phosphate (R01786, EC 2.7.1.2). Catalysed by glucokinase: EYR00_06775, EYR00_05095.
(2) alpha-D-Glucose 6-phosphate <=> D-Glucose 1-phosphate. D-Glucose 1-phosphate <=> alpha-D-Glucose 6-phosphate (R00959, EC 5.4.2.2). Catalysed by phosphoglucomutase: EYR00_10860.
(3) D-Glucose 1-phosphate <=> UDP-glucose. UTP + D-Glucose 1-phosphate <=> Diphosphate + UDP-glucose (R00289, EC 2.7.7.9). Catalysed by UTP--glucose-1-phosphate uridylyltransferase: galU (EYR00_06390).

[UDP-Gal biosynthesis, Gal => UDP-Gal (module M00554, complete in this genome)]
(1) alpha-D-Galactose => alpha-D-Galactose 1-phosphate. ATP + alpha-D-Galactose <=> ADP + alpha-D-Galactose 1-phosphate (R01092, EC 2.7.1.6). Catalysed by galactokinase: EYR00_05090.
(2) alpha-D-Galactose 1-phosphate <=> UDP-alpha-D-galactose. UDP-glucose + alpha-D-Galactose 1-phosphate <=> D-Glucose 1-phosphate + UDP-alpha-D-galactose (R00955, EC 2.7.7.12). Catalysed by UDPglucose--hexose-1-phosphate uridylyltransferase: EYR00_05080.

[UDP-Galf biosynthesis, UDP-Glc => UDP-Galf (module M01004, complete in this genome)]
(1) UDP-glucose <=> UDP-alpha-D-galactose (R00291, EC 5.1.3.2). Catalysed by UDP-glucose 4-epimerase: galE (EYR00_12315), galE (EYR00_05075).
(2) UDP-alpha-D-galactose <=> UDP-alpha-D-galactofuranose (R00505, EC 5.4.99.9). Catalysed by UDP-galactopyranose mutase: glf (EYR00_00470).

[Further reactions]
* UDP-glucose => UDP-glucuronate. UDP-glucose + H2O + 2 NAD+ <=> UDP-glucuronate + 2 NADH + 2 H+ (R00286, EC 1.1.1.22). Catalysed by UDPglucose 6-dehydrogenase: EYR00_11880.
* D-Fructose 6-phosphate <=> D-Mannose 6-phosphate. D-Mannose 6-phosphate <=> D-Fructose 6-phosphate (R00772, EC 5.3.1.8). Catalysed by mannose-6-phosphate isomerase: EYR00_12810, EYR00_14370, EYR00_09940.
* D-Glucosamine 6-phosphate => D-Fructose 6-phosphate. D-Glucosamine 6-phosphate + H2O <=> D-Fructose 6-phosphate + Ammonia (R00765, EC 3.5.99.6). Catalysed by glucosamine-6-phosphate deaminase: nagB (EYR00_05375), nagB (EYR00_08670).
* N-Acetyl-D-mannosamine 6-phosphate <=> N-Acetyl-D-glucosamine 6-phosphate. N-Acetyl-D-glucosamine 6-phosphate <=> N-Acetyl-D-mannosamine 6-phosphate (R02087, EC 5.1.3.9). Catalysed by N-acylglucosamine-6-phosphate 2-epimerase: EYR00_12065, EYR00_00290.
* N-Acetyl-D-glucosamine 6-phosphate => D-Glucosamine 6-phosphate. N-Acetyl-D-glucosamine 6-phosphate + H2O <=> D-Glucosamine 6-phosphate + Acetate (R02059, EC 3.5.1.25). Catalysed by N-acetylglucosamine-6-phosphate deacetylase: nagA (EYR00_05870), nagA (EYR00_07425).
* N-Acetyl-D-glucosamine => N-Acetyl-D-glucosamine 6-phosphate. Protein N(pi)-phospho-L-histidine + N-Acetyl-D-glucosamine <=> Protein histidine + N-Acetyl-D-glucosamine 6-phosphate (R05199, EC 2.7.1.193). Catalysed by sugar PTS system EIIA component: EYR00_11580, EYR00_12410, EYR00_12705, EYR00_14665, EYR00_15470, EYR00_02685, EYR00_03920, EYR00_05150; N-acetylglucosamine PTS system EIICBA or EIICB component: EYR00_03925, EYR00_09295.
* Chitobiose => N-Acetyl-D-glucosamine. Chitobiose + H2O <=> 2 N-Acetyl-D-glucosamine (R00022, EC 3.2.1.52). Catalysed by beta-N-acetylhexosaminidase: EYR00_15070, EYR00_07055; hexosaminidase: EYR00_13260, EYR00_13345, EYR00_13495, EYR00_05580.
* N-Acetylmuramic acid 6-phosphate <=> N-Acetyl-D-glucosamine 6-phosphate. (R)-Lactate + N-Acetyl-D-glucosamine 6-phosphate <=> N-Acetylmuramic acid 6-phosphate + H2O (R08555, EC 4.2.1.126). Catalysed by N-acetylmuramic acid 6-phosphate etherase: murQ (EYR00_00525).
* N-Acetylmuramate => N-Acetylmuramic acid 6-phosphate. N-Acetylmuramate + Protein N(pi)-phospho-L-histidine <=> N-Acetylmuramic acid 6-phosphate + Protein histidine (R08559, EC 2.7.1.192). Catalysed by sugar PTS system EIIA component: EYR00_11580, EYR00_12410, EYR00_12705, EYR00_14665, EYR00_15470, EYR00_02685, EYR00_03920, EYR00_05150.
* alpha-D-Glucose 6-phosphate <=> beta-D-Fructose 6-phosphate (R02740, EC 5.3.1.9). Catalysed by glucose-6-phosphate isomerase: EYR00_06560.
* alpha-D-Glucose 6-phosphate <=> D-Fructose 6-phosphate (R13199, EC 5.3.1.9). Catalysed by glucose-6-phosphate isomerase: EYR00_06560.
* D-Glucose 1-phosphate <=> ADP-glucose. ATP + D-Glucose 1-phosphate <=> Diphosphate + ADP-glucose (R00948, EC 2.7.7.27). Catalysed by glucose-1-phosphate adenylyltransferase: glgD (EYR00_13400), EYR00_13405.
* UDP-L-arabinose <=> UDP-L-arabinofuranose (R09009, EC 5.4.99.9). Catalysed by UDP-galactopyranose mutase: glf.
* D-Mannose => D-Mannose 6-phosphate. Protein N(pi)-phospho-L-histidine + D-Mannose <=> Protein histidine + D-Mannose 6-phosphate (R02630, EC 2.7.1.191). Catalysed by mannose PTS system EIIAB component: manX (EYR00_00750); mannose PTS system EIIC component: EYR00_11025, EYR00_00755; mannose PTS system EIID component: EYR00_00760.
* D-Fructose => D-Fructose 6-phosphate. ATP + D-Fructose <=> ADP + D-Fructose 6-phosphate (R00760, EC 2.7.1.4). Catalysed by fructokinase: EYR00_03995.
* D-Glucose => alpha-D-Glucose 6-phosphate. Protein N(pi)-phospho-L-histidine + D-Glucose <=> Protein histidine + alpha-D-Glucose 6-phosphate (R02738, EC 2.7.1.199). Catalysed by sugar PTS system EIIA component: EYR00_11580, EYR00_12410, EYR00_12705, EYR00_14665, EYR00_15470, EYR00_02685, EYR00_03920, EYR00_05150; maltose/glucose PTS system EIICB component: EYR00_15485; glucose PTS system EIICBA or EIICB component: EYR00_00740.

[Modules complete in this genome]
* UDP-Glc biosynthesis, Glc => UDP-Glc (M00549)
* UDP-Gal biosynthesis, Gal => UDP-Gal (M00554)
* UDP-GlcNAc biosynthesis, prokaryotes, Fru-6P => UDP-GlcNAc (M00909)
* UDP-MurNAc biosynthesis, Fru-6P => UDP-MurNAc (M00995)
* UDP-Galf biosynthesis, UDP-Glc => UDP-Galf (M01004)
